A KEGG organism pathway
Organism: Spirosoma pollinicola (Prokaryotes > Bacteria > Bacteroidota > Spirosoma)
Genes are placed on KEGG's reference pathway by orthology. The organism may not use every step.

## Reactions
- 1-Acyl-sn-glycerol 3-phosphate => Phosphatidate. Phosphatidate + CoA <=> 1-Acyl-sn-glycerol 3-phosphate + Acyl-CoA (R02241, EC 2.3.1.51). Catalysed by 1-acyl-sn-glycerol-3-phosphate acyltransferase: CWM47_10860, CWM47_17190.
- 1-Acylglycerol => Glycerol. 1-Acylglycerol + H2O <=> Glycerol + Fatty acid (R01351, EC 3.1.1.23). Catalysed by acylglycerol lipase: CWM47_08330, CWM47_29270.
- Glycerol => sn-Glycerol 3-phosphate. ATP + Glycerol <=> ADP + sn-Glycerol 3-phosphate (R00847, EC 2.7.1.30). Catalysed by glycerol kinase: CWM47_13675, glpK (CWM47_27565).
- Acyl phosphate + sn-Glycerol 3-phosphate => 1-Acyl-sn-glycerol 3-phosphate. Acyl phosphate + sn-Glycerol 3-phosphate <=> 1-Acyl-sn-glycerol 3-phosphate + Orthophosphate (R12241, EC 2.3.1.275). Catalysed by acyl phosphate:glycerol-3-phosphate acyltransferase: plsY (CWM47_27470).
- Digalactosyl-diacylglycerol => 1,2-Diacyl-3-beta-D-galactosyl-sn-glycerol. Digalactosyl-diacylglycerol + H2O <=> 1,2-Diacyl-3-beta-D-galactosyl-sn-glycerol + D-Galactose (R04470, EC 3.2.1.22). Catalysed by alpha-galactosidase: CWM47_13860.
- D-Glyceraldehyde <=> D-Glycerate. D-Glyceraldehyde + NAD+ + H2O <=> D-Glycerate + NADH + H+ (R01752, EC 1.2.1.3). Catalysed by aldehyde dehydrogenase (NAD+): CWM47_14060.
- D-Glycerate => 2-Phospho-D-glycerate. D-Glycerate + ATP <=> 2-Phospho-D-glycerate + ADP (R08572, EC 2.7.1.165). Catalysed by glycerate 2-kinase: CWM47_03200.
- Glycerol <=> D-Glyceraldehyde. Glycerol + NADP+ <=> D-Glyceraldehyde + NADPH + H+ (R01041, EC 1.1.1.2). Catalysed by alcohol dehydrogenase (NADP+): CWM47_00325.
- Acyl-[acyl-carrier protein] => Acyl phosphate. Acyl-[acyl-carrier protein] + Orthophosphate <=> Acyl phosphate + Acyl-carrier protein (R12240, EC 2.3.1.274). Catalysed by phosphate acyltransferase: plsX (CWM47_29430).

This pathway is Glycerolipid metabolism - Spirosoma pollinicola.
KEGG pathway spir00561
Class: Metabolism > Lipid metabolism
